Ubiquinone biosynthesis in Sphaerotilus sulfidivorans D-507

Genome GCF_008329925.1 (Betaproteobacteria); 7 of 9 orthologous groups present.

- UbiA, 4-hydroxybenzoate polyprenyltransferase (COG0382; EC 2.5.1.39): EWH46_RS11495 (WP_149504033.1, 288 aa)
  an all-trans-polyprenyl diphosphate + 4-hydroxybenzoate = a 4-hydroxy-3-(all-trans-polyprenyl)benzoate + diphosphate
- UbiD, 3-polyprenyl-4-hydroxybenzoate decarboxylase catalytic subunit (COG0043; EC 4.1.1.98): EWH46_RS06460 (WP_149503187.1, 531 aa)
  a 4-hydroxy-3-(all-trans-polyprenyl)benzoate + H(+) = a 2-(all-trans-polyprenyl)phenol + CO2
- UbiX, 3-polyprenyl-4-hydroxybenzoate decarboxylase partner subunit (COG0163; EC 2.5.1.129): EWH46_RS02835 (WP_244954409.1, 201 aa)
  dimethylallyl phosphate + FMNH2 = prenylated FMNH2 + phosphate
- UbiH, 2-polyprenyl-6-methoxyphenol hydroxylase (COG0654; EC 1.14.13.240): EWH46_RS00370 (WP_149502040.1, 400 aa), EWH46_RS00500 (WP_149502089.1, 412 aa), EWH46_RS01145 (WP_149502292.1, 388 aa), EWH46_RS02270 (WP_149502474.1, 436 aa), EWH46_RS07610 (WP_149503379.1, 460 aa), EWH46_RS18965 (WP_149505561.1, 548 aa)
  a 2-(all-trans-polyprenyl)phenol + NADPH + O2 + H(+) = a 3-(all-trans-polyprenyl)benzene-1,2-diol + NADP(+) + H2O
- AarF, Probable protein kinase of UbiI (COG0661): EWH46_RS01650 (WP_149502373.1, 567 aa), EWH46_RS15030 (WP_149504606.1, 526 aa)
- UbiG, 2-polyprenyl-6-hydroxyphenol methylase (COG2227; EC 2.1.1.222): EWH46_RS02800 (WP_149502566.1, 428 aa), EWH46_RS03545 (WP_180692989.1, 236 aa), EWH46_RS07870 (WP_149503427.1, 205 aa), EWH46_RS15130 (WP_149504621.1, 203 aa)
  a 3-(all-trans-polyprenyl)benzene-1,2-diol + S-adenosyl-L-methionine = a 2-methoxy-6-(all-trans-polyprenyl)phenol + S-adenosyl-L-homocysteine + H(+)
- COQ7, Demethoxyubiquinone hydroxylase (COG2941; EC 1.14.99.60): EWH46_RS13865 (WP_180692856.1, 216 aa)
  a 5-methoxy-2-methyl-3-(all-trans-polyprenyl)benzene-1,4-diol + AH2 + O2 = a 3-demethylubiquinol + A + H2O
Not found in this genome: UbiC (COG3161), COQ4 (COG5031)
